Organism: Thalassobius vesicularis. Proteins placed by automatic annotation (unreviewed entries).

Sub-pathway: acetyl-CoA from acetate
Step 1 of 2: acetate kinase (EC 2.7.2.1). Genes: ackA (E7681_10695, A0A4S3M920)
  acetate + ATP = acetyl phosphate + ADP [RHEA:11352]

Pathway: acetyl-CoA biosynthesis (metabolic intermediate biosynthesis) in Thalassobius vesicularis.
